A KEGG organism pathway
Organism: Sporomusa carbonis (Prokaryotes > Bacteria > other Bacillota > Sporomusa)
The steps and any description are KEGG's general ones. This genome's genes are matched to them by orthology.

[Reaction sequence 1]
1) D-Glucose 1-phosphate => dTDP-glucose. dTTP + D-Glucose 1-phosphate <=> Diphosphate + dTDP-glucose (R02328, EC 2.7.7.24). Catalysed by glucose-1-phosphate thymidylyltransferase: rmlA_1 (SCACP_11830).
2) dTDP-glucose => dTDP-4-oxo-6-deoxy-D-glucose. dTDP-glucose <=> dTDP-4-oxo-6-deoxy-D-glucose + H2O (R06513, EC 4.2.1.46). Catalysed by dTDP-glucose 4,6-dehydratase: rffG (SCACP_11820).
3) dTDP-4-oxo-6-deoxy-D-glucose <=> dTDP-4-dehydro-beta-L-rhamnose (R06514, EC 5.1.3.13). Catalysed by dTDP-4-dehydrorhamnose 3,5-epimerase: rfbC (SCACP_11840).
4) dTDP-4-dehydro-beta-L-rhamnose => dTDP-L-rhamnose. dTDP-L-rhamnose + NADP+ <=> dTDP-4-dehydro-beta-L-rhamnose + NADPH + H+ (R02777, EC 1.1.1.133). Catalysed by dTDP-4-dehydrorhamnose reductase: rmlD (SCACP_11850).

[Further reactions]
  D-Glucose 1-phosphate <=> D-Glucose 6-phosphate (R08639, EC 5.4.2.2). Catalysed by phosphoglucomutase: pgm (SCACP_33970); phosphomannomutase / phosphoglucomutase: algC_2 (SCACP_37700).
  D-Glucose => D-Glucose 6-phosphate. ATP + D-Glucose <=> ADP + D-Glucose 6-phosphate (R00299, EC 2.7.1.1). Catalysed by hexokinase: SCACP_28740.

This pathway is Streptomycin biosynthesis - Sporomusa carbonis.
KEGG pathway scao00521
Class: Metabolism > Biosynthesis of other secondary metabolites

[Modules complete in this genome]
  dTDP-L-Rha biosynthesis, Glc-1P => dTDP-L-Rha (M00793)
